# Vancomycin resistance - Micromonospora profundi
KEGG pathway mprn01502
Organism: Micromonospora profundi (Prokaryotes > Bacteria > Actinomycetota > Micromonospora)
The steps and any description are KEGG's general ones. This genome's genes are matched to them by orthology.
Only part of this genome's gene assignments is listed here.
Class: Human Diseases > Drug resistance: antimicrobial

## Genes
  mraY (Q3V37_15915): phospho-N-acetylmuramoyl-pentapeptide-transferase [K01000; EC 2.7.8.13]
  alr (Q3V37_10730): alanine racemase [K01775; EC 5.1.1.1]
  alr (Q3V37_24100): alanine racemase [K01775; EC 5.1.1.1]
  Q3V37_00355: D-alanine--D-alanine ligase family protein [K01921; EC 6.3.2.4]
  Q3V37_02155: D-alanine--D-alanine ligase family protein [K01921; EC 6.3.2.4]
  Q3V37_07020: D-alanine--D-alanine ligase [K01921; EC 6.3.2.4]
  Q3V37_24105: D-alanine--D-alanine ligase family protein [K01921; EC 6.3.2.4]
  murF (Q3V37_15910): UDP-N-acetylmuramoyl-tripeptide--D-alanyl-D-alanine ligase [K01929; EC 6.3.2.10]
  murG (Q3V37_15925): undecaprenyldiphospho-muramoylpentapeptide beta-N-acetylglucosaminyltransferase [K02563; EC 2.4.1.227]
  Q3V37_02150: M15 family metallopeptidase [K08641; EC 3.4.13.22]
  Q3V37_20015: M15 family metallopeptidase [K08641; EC 3.4.13.22]
